Carbohydrate-active enzymes of one genome, by CAZy family (locus or protein name [GenBank protein]).
Glycoside Hydrolases (GH) in 1 proteins; GlycosylTransferases (GT) in 1 proteins; Polysaccharide Lyases (PL) in 1 proteins; Auxiliary Activitys (AA) in 1 proteins; Carbohydrate-Binding Modules (CBM) in 2 proteins

GH18
  chitinase (V-chI) [AGR56920.1]
GT1
  ecdysteroid UDP-glucosyltransferase (EgT) [AGR57025.1]
PL23
  N640_gp122 (Odv-e66) [AGR56992.1]
AA10
  ORF [AGR56977.1]
CBM14
  VP91 [AGR56959.1]
  ORF [AGR56900.1]

This is Choristoneura occidentalis alphabaculovirus.